627089.4 (emmamglass/ProbioticsAndWomensHealth): Fructose and mannose metabolism
Organism: Mycobacterium simulans
16 reactions and 26 genes.
The model file names no subsystems; reactions are grouped by the subsystem or pathway that their identifiers have in BiGG, VMH, KEGG or MetaCyc, so a group may be only a fragment of its pathway.
The model names genes by KEGG entries, such as mhad:B586_17765. These are probably homologs, not this organism's own genes.

1. D-Mannose 6-phosphate 1,6-phosphomutase (rxn32754_c), EC 5.4.2.8
   D-Mannose1-phosphate <=> D-mannose-6-phosphate  (cytosol)
   Genes: mhad:B586_17765 or mtur:CFBS_3446

2. D-mannose-6-phosphate aldose-ketose-isomerase (rxn32684_c), EC 5.3.1.8
   D-mannose-6-phosphate <=> 6-O-phosphonato-beta-D-fructofuranose  (cytosol)
   Genes: mcv:BN43_60264 or afs:AFR_05725

3. Diphosphate:Beta-D-Fructose-6-Phosphate 1-Phosphotransferase (rxn15298_c), EC 2.7.1.90
   PPi + 6-O-phosphonato-beta-D-fructofuranose <=> Phosphate + H+ + 1,6-di-O-phosphonato-beta-D-fructofuranose  (cytosol)
   Genes: mhad:B586_15730

4. ATP:D-fructose 6-phosphotransferase (rxn32658_c), EC 2.7.1.1, 2.7.1.4
   ATP + D-Fructose <=> ADP + H+ + 6-O-phosphonato-beta-D-fructofuranose  (cytosol)
   Genes: mmal:CKJ54_04595 or mhad:B586_06190 or micg:GJV80_01630

5. D-Mannitol-1-Phosphate:Nad+ 5-Oxidoreductase (rxn15354_c), EC 1.1.1.140
   D-mannitol-1-phosphate + NAD <=> NADH + H+ + 6-O-phosphonato-beta-D-fructofuranose  (cytosol)
   Genes: toc:Toce_0055

6. Mannose-1-Phosphate Guanylyltransferase (rxn33633_c), EC 2.7.7.13
   GTP + D-Mannose1-phosphate => PPi + GDP-mannose  (cytosol)
   Genes: ful:C4N20_04100 or mkn:MKAN_21180

7. GDP-D-mannose 4,6-dehydratase (rxn38114_c), EC 4.2.1.47
   GDP-mannose => GDP-4-dehydro-D-rhamnose + H2O  (cytosol)
   Genes: mtu:Rv1511

8. GDP-L-fucose synthase (rxn32399_c), EC 1.1.1.271
   NADPH + H+ + GDP-4-dehydro-D-rhamnose <=> GDP-L-fucose + NADP  (cytosol)
   Genes: mce:MCAN_15331

9. beta-D-Fructan fructohydrolase (rxn15088_c), EC 3.2.1.80
   Levan + H2O <=> D-Fructose  (cytosol)
   Genes: marf:CJ739_2575

10. D-Glucitol:NAD+ 2-oxidoreductase (rxn00634_c), EC 1.1.1.124, 1.1.1.138, 1.1.1.14
   Sorbitol + NAD <=> NADH + H+ + D-Fructose  (cytosol)
   Genes: bcoh:BC6307_19015 or bsol:FSW04_02200 or gob:Gobs_2793

11. D-Mannitol:NAD+ 2-oxidoreductase (rxn00629_c), EC 1.1.1.11, 1.1.1.124, 1.1.1.138
   D-Mannitol + NAD <=> NADH + H+ + D-Fructose  (cytosol)
   Genes: mmi:MMAR_0571

12. L-Fuculose-1-Phosphate Lactaldehyde-Lyase (rxn31851_c), EC 4.1.2.17
   L-Fuculose1-phosphate <=> L-Lactaldehyde + Glycerone-phosphate  (cytosol)
   Genes: halc:EY643_13550 or mnv:MNVI_25770 or mkn:MKAN_26280

13. D-Fructose 1-phosphate D-glyceraldehyde-3-phosphate-lyase (rxn38459_c), EC 4.1.2.13
   D-fructose-1-phosphate <=> Glycerone-phosphate + D-Glyceraldehyde  (cytosol)
   Genes: mkn:MKAN_17620 or mmm:W7S_25620

14. L-Rhamnonate hydro-lyase (rxn02676_c), EC 4.2.1.90
   L-Rhamnonate => 2-Dehydro-3-deoxy-L-rhamnonate + H2O  (cytosol)
   Genes: bac:BamMC406_6282

15. D-Allose-6-Phosphate Aldose-Ketose-Isomerase (rxn08113_c), EC 5.3.1.-
   D-Allose 6-phosphate <=> Allulose 6-phosphate  (cytosol)
   Genes: mcx:BN42_40413

16. L-Fuconate hydro-lyase (rxn02617_c), EC 4.2.1.68
   L-Fuconate => 2-Dehydro-3-deoxy-L-fuconate + H2O  (cytosol)
   Genes: salu:DC74_2141

Genes: mtu:Rv1511, mhad:B586_17765, mtur:CFBS_3446, ful:C4N20_04100, mkn:MKAN_21180, marf:CJ739_2575, halc:EY643_13550, mnv:MNVI_25770, mkn:MKAN_26280, bac:BamMC406_6282, bcoh:BC6307_19015, bsol:FSW04_02200, gob:Gobs_2793, mkn:MKAN_17620, mmm:W7S_25620, mce:MCAN_15331, mhad:B586_15730, mcx:BN42_40413, salu:DC74_2141, mmi:MMAR_0571, mmal:CKJ54_04595, mhad:B586_06190, micg:GJV80_01630, mcv:BN43_60264, afs:AFR_05725, toc:Toce_0055